A KEGG organism pathway
Organism: Mycolicibacter terrae (Prokaryotes > Bacteria > Actinomycetota > Mycolicibacter)
Projected from a reference pathway through KEGG orthologs, so not all of it need apply to this organism.

[Reactions]
  sn-Glycerol 3-phosphate => 1-Acyl-sn-glycerol 3-phosphate. sn-Glycerol 3-phosphate + Acyl-CoA <=> 1-Acyl-sn-glycerol 3-phosphate + CoA (R00851, EC 2.3.1.15). Catalysed by glycerol-3-phosphate O-acyltransferase: plsB2 (4434518_01316).
  1-Acyl-sn-glycerol 3-phosphate => Phosphatidate. Phosphatidate + CoA <=> 1-Acyl-sn-glycerol 3-phosphate + Acyl-CoA (R02241, EC 2.3.1.51). Catalysed by 1-acyl-sn-glycerol-3-phosphate acyltransferase: aas (4434518_01649).
  1,2-Diacyl-sn-glycerol => Triacylglycerol. Triacylglycerol + CoA <=> 1,2-Diacyl-sn-glycerol + Acyl-CoA (R02251, EC 2.3.1.20). Catalysed by wax synthase / diacylglycerol O-acyltransferase: wax-dgaT_1 (4434518_00171), wax-dgaT_2 (4434518_01314), tgs1_1 (4434518_02445), tgs3 (4434518_02908), tgs1_2 (4434518_02970), wax-dgaT_3 (4434518_03621), tgs2 (4434518_03975); diacylglycerol O-acyltransferase / trehalose O-mycolyltransferase / mycolyltransferase Ag85: fbpB_1 (4434518_01923), fbpB_2 (4434518_03072), fbpA (4434518_04061), fbpC (4434518_04119).
  1-Acylglycerol => Glycerol. 1-Acylglycerol + H2O <=> Glycerol + Fatty acid (R01351, EC 3.1.1.23). Catalysed by acylglycerol lipase: ytpA (4434518_00138).
  sn-Glycerol 3-phosphate => Glycerol. sn-Glycerol 3-phosphate + H2O <=> Glycerol + Orthophosphate (R00841, EC 3.1.3.21). Catalysed by glycerol-1-phosphatase: nagD (4434518_01801).
  Glycerol => sn-Glycerol 3-phosphate. ATP + Glycerol <=> ADP + sn-Glycerol 3-phosphate (R00847, EC 2.7.1.30). Catalysed by glycerol kinase: glpK_2 (4434518_03924).
  1,2-Diacyl-sn-glycerol => Phosphatidate. ATP + 1,2-Diacyl-sn-glycerol <=> ADP + Phosphatidate (R02240, EC 2.7.1.107). Catalysed by diacylglycerol kinase (ATP): dagK_1 (4434518_01557).
  D-Glyceraldehyde <=> D-Glycerate. D-Glyceraldehyde + NAD+ + H2O <=> D-Glycerate + NADH + H+ (R01752, EC 1.2.1.3). Catalysed by aldehyde dehydrogenase (NAD+): calB_1 (4434518_00084), 4434518_00179, 4434518_02712, 4434518_02943, aldA_2 (4434518_03352), aldA_1 (4434518_03429), aldA_2 (4434518_03446), 4434518_03495, aldA_3 (4434518_03579).
  D-Glycerate => 2-Phospho-D-glycerate. D-Glycerate + ATP <=> 2-Phospho-D-glycerate + ADP (R08572, EC 2.7.1.165). Catalysed by glycerate 2-kinase: glxK (4434518_01625).
  Glycerol <=> D-Glyceraldehyde. Glycerol + NADP+ <=> D-Glyceraldehyde + NADPH + H+ (R01041, EC 1.1.1.2). Catalysed by alcohol dehydrogenase (NADP+): adh (4434518_02732).

This pathway is Glycerolipid metabolism - Mycolicibacter terrae.
KEGG pathway mter00561
Class: Metabolism > Lipid metabolism
